# UMP-CMP kinase (UMP-CMP kinase 2, F40F8.1, UniProt Q20230)

Organism: Caenorhabditis elegans
EC: 2.7.4.14

## Reactions catalysed
Adenosine triphosphate + Uridine 5'-monophosphate => Adenosine diphosphate + Uridine 5'-diphosphate

## Function
Catalyzes the phosphorylation of pyrimidine nucleoside monophosphates at the expense of ATP. Plays an important role in de novo pyrimidine nucleotide biosynthesis. Has preference for UMP and CMP as phosphate acceptors.